VEGFA
Organism: Pan troglodytes

Receptors in cell-cell communication lists:
CD44: listed by ConnectomeDB2025; inferred from the human pair; PMID 26181364, 27834687
FLT1: listed by ConnectomeDB2025; inferred from the human pair; PMID 15637071, 8621427, 9393862
GPC1: listed by ConnectomeDB2025; inferred from the human pair; PMID 10196157
ITGA9: listed by ConnectomeDB2025; inferred from the human pair; PMID 17363377
ITGB1: listed by ConnectomeDB2025; inferred from the human pair; PMID 17363377
KDR: listed by ConnectomeDB2025; inferred from the human pair; PMID 15637071, 27834687, 8621427
NRP1: listed by ConnectomeDB2025; inferred from the human pair; PMID 11986311, 15637071, 15695515, 17222790, 25519242, 9529250
NRP2: listed by ConnectomeDB2025; inferred from the human pair; PMID 10748121, 16621967
PDGFRB: listed by ConnectomeDB2025; inferred from the human pair; PMID 29180757
PTPRZ1: listed by ConnectomeDB2025; inferred from the human pair; PMID 25644401